Organism: Sulfitobacter sabulilitoris. Proteins placed by automatic annotation (unreviewed entries).

Member. Genes: FDT80_18430 (A0A5S3P7R3)
  apo-[peptidyl-carrier protein] + CoA = holo-[peptidyl-carrier protein] + adenosine 3',5'-bisphosphate + H(+) [RHEA:46228]
  apo-[aryl-carrier protein] + CoA = holo-[aryl-carrier protein] + adenosine 3',5'-bisphosphate + H(+) [RHEA:48404]

Pathway: enterobactin biosynthesis (siderophore biosynthesis) in Sulfitobacter sabulilitoris.
